OMERI03G11570 targets (part 3 of 4)
Oryza meridionalis, PlantRegMap

Method: promoter scan with the factor's binding motif, no further support

Genes with the motif in their promoter, continued:
OMERI01G37600 OMERI01G30950 OMERI01G12070 OMERI02G34720 OMERI11G16400 OMERI06G16030 OMERI02G32420 OMERI01G24370 OMERI12G06620 OMERI11G01100 OMERI03G13260 OMERI07G09430 OMERI12G12890 OMERI06G08770 OMERI03G16150 OMERI01G28780 OMERI11G01920 OMERI02G35230 OMERI09G05940 TRNA_534 OMERI03G36850 OMERI04G23630 OMERI03G08620 OMERI03G19750 OMERI01G02450
OMERI07G13800 OMERI11G16620 NCRNA_1200 OMERI05G10450 OMERI01G32110 OMERI02G07350 NCRNA_1235 OMERI03G23000 NCRNA_1237 OMERI02G00700 OMERI01G27820 OMERI06G02390 OMERI02G25370 OMERI06G18100 NCRNA_1386 OMERI08G13890 TRNA_404 OMERI05G20490 OMERI03G02890 OMERI12G09420 OMERI05G01200 OMERI10G06060 OMERI03G12880 NCRNA_6723 OMERI12G02910
OMERI03G00120 OMERI11G13090 TRNA_178 OMERI08G12490 OMERI02G17970 OMERI02G31880 OMERI03G25230 OMERI07G08710 OMERI03G18220 OMERI01G41810 OMERI03G25450 OMERI01G37690 OMERI10G11110 OMERI02G28980 NCRNA_870 OMERI03G00310 OMERI03G36750 OMERI02G34770 OMERI07G22620 OMERI05G01820 OMERI06G14260 OMERI03G37010 OMERI06G22740 OMERI12G06970 OMERI02G01760
OMERI07G20340 OMERI03G30380 OMERI10G02380 OMERI01G33940 TRNA_483 OMERI02G08890 OMERI08G18160 OMERI01G30100 OMERI02G02440 OMERI11G17750 OMERI11G15900 OMERI09G06600 NCRNA_198 OMERI02G19940 OMERI07G23340 OMERI01G01850 OMERI10G12760 OMERI06G18690 OMERI01G12000 OMERI06G11010 OMERI04G24830 OMERI03G37560 TRNA_408 OMERI10G11830 OMERI10G06070
OMERI08G07040 OMERI10G10520 OMERI02G36100 OMERI01G30990 OMERI08G11670 OMERI03G00400 OMERI02G20880 OMERI03G30590 OMERI01G05720 OMERI03G33960 OMERI07G17920 OMERI04G04410 OMERI01G20310 OMERI01G24410 OMERI11G12610 OMERI08G14800 OMERI03G25800 OMERI03G28380 OMERI06G21110 OMERI04G17970 OMERI04G18070 OMERI04G14910 OMERI07G14500 OMERI01G05990 OMERI11G18310
OMERI09G06940 OMERI01G37560 OMERI01G06210 OMERI01G10430 OMERI02G23350 OMERI03G18290 OMERI03G33550 OMERI01G36190 OMERI08G17150 NCRNA_1930 OMERI03G01330 OMERI10G12210 OMERI07G07690 OMERI10G09300 OMERI04G23660 OMERI03G34290 OMERI02G31490 OMERI04G10560 OMERI04G03060 OMERI02G32110 OMERI05G16090 OMERI03G03180 OMERI03G09860 OMERI04G02660 OMERI08G16580
OMERI01G06990 OMERI04G23190 OMERI04G00130 OMERI02G29380 NCRNA_7015 NCRNA_285 TRNA_373 NCRNA_7075 NCRNA_590 OMERI02G24460 OMERI10G14670 OMERI05G22710 OMERI09G04860 OMERI06G07270 OMERI09G03420 OMERI05G02980 OMERI11G07980 OMERI02G28670 OMERI02G24560 OMERI09G14270 OMERI10G11560 OMERI03G26990 OMERI01G17880 OMERI08G16820 OMERI05G05830
OMERI07G11300 OMERI12G02000 OMERI03G07360 OMERI06G10710 OMERI01G17030 OMERI07G07190 OMERI10G08650 NCRNA_2041 OMERI03G20080 OMERI06G11690 OMERI09G02560 OMERI04G13510 OMERI09G13140 OMERI05G22470 NCRNA_2060 OMERI09G06160 OMERI03G32330 OMERI08G11850 OMERI12G05890 OMERI03G14790 NCRNA_653 OMERI03G13390 OMERI02G20540 OMERI08G17410 OMERI01G31870
OMERI04G22330 OMERI02G23140 OMERI07G01660 OMERI01G10970 OMERI05G16120 OMERI03G02240 OMERI03G00750 NCRNA_938 OMERI09G06460 OMERI01G07280 OMERI03G01510 OMERI11G05820 OMERI03G14630 OMERI01G17260 OMERI05G10790 OMERI01G12620 OMERI08G16380 OMERI03G06250 OMERI04G07060 OMERI07G06790 OMERI06G23820 OMERI01G02180 OMERI08G15960 OMERI10G12770 OMERI11G13740
OMERI06G23720 OMERI07G03160 OMERI11G10390 OMERI09G06100 OMERI11G10900 OMERI10G14410 OMERI08G18530 OMERI04G16070 OMERI11G06390 OMERI03G14800 OMERI10G03690 OMERI03G17840 OMERI06G26160 OMERI02G14900 OMERI12G14220 OMERI11G09350 OMERI12G14600 OMERI03G30300 OMERI08G16510 OMERI12G10630 OMERI12G12160 OMERI06G07420 OMERI06G08800 NCRNA_522 OMERI08G03180
OMERI10G09460 OMERI10G03320 OMERI07G02530 OMERI06G14370 OMERI09G10060 OMERI01G39430 OMERI11G07080 OMERI03G36740 OMERI02G00070 OMERI06G00390 OMERI01G42230 OMERI05G21220 NCRNA_279 OMERI03G34750 OMERI05G05500 OMERI05G04480 TRNA_37 OMERI04G04020 OMERI02G17730 OMERI01G03810 OMERI01G35070 OMERI05G12070 OMERI06G04610 OMERI03G17260 OMERI03G05020
OMERI10G07440 OMERI07G16570 OMERI01G42060 OMERI06G04000 OMERI03G19470 OMERI10G00790 OMERI01G10810 OMERI01G16310 OMERI10G01930 OMERI03G12260 OMERI11G11390 OMERI02G33120 NCRNA_1942 OMERI01G00790 OMERI01G25910 OMERI09G03410 OMERI04G04220 OMERI03G31180 OMERI08G16430 OMERI01G35530 OMERI04G08220 OMERI02G19870 OMERI11G12870 OMERI12G05980 TRNA_87
OMERI04G22370 OMERI03G09190 OMERI09G07110 OMERI09G00960 OMERI02G23380 TRNA_167 OMERI03G21430 OMERI02G18970 OMERI05G12800 OMERI04G22060 NCRNA_124 NCRNA_1307 OMERI09G04060 OMERI02G02830 OMERI05G13870 OMERI08G11700 OMERI02G10550 OMERI04G16340 OMERI06G18710 OMERI06G11610 OMERI03G03700 OMERI02G21750 OMERI03G00690 OMERI05G07790 OMERI03G31020
OMERI12G07680 OMERI06G10200 OMERI05G11260 OMERI02G23150 OMERI02G11020 OMERI04G16860 OMERI11G04920 OMERI07G06660 OMERI05G09610 OMERI07G20030 OMERI11G08400 OMERI03G18440 OMERI10G05070 OMERI09G13100 OMERI11G08920 OMERI05G12920 OMERI10G12110 TRNA_2 OMERI08G09940 OMERI07G23630 OMERI01G04260 OMERI11G13750 OMERI12G08660 OMERI05G06160 OMERI06G04260
OMERI01G11690 OMERI01G16000 OMERI01G13480 TRNA_192 OMERI05G04900 OMERI03G20840 OMERI07G16060 OMERI03G00240 OMERI02G08080 OMERI05G20360 OMERI04G00790 TRNA_198 OMERI12G02890 OMERI11G06440 OMERI12G14730 OMERI05G07760 OMERI02G33130 OMERI11G07860 OMERI08G15120 OMERI09G03320 OMERI04G23110 OMERI06G19120 OMERI07G19270 OMERI02G29700 OMERI07G23360
OMERI01G12860 OMERI01G22040 OMERI05G01080 OMERI02G11400 OMERI06G16020 OMERI12G12970 OMERI01G36120 OMERI02G34530 OMERI10G00920 OMERI06G00560 OMERI03G00770 OMERI01G19790 PFK OMERI03G29050 NCRNA_795 OMERI11G18670 OMERI08G01010 OMERI06G26870 OMERI01G36910 OMERI11G13290 OMERI06G14580 NCRNA_511 OMERI09G11770 OMERI01G25420 OMERI11G14110
OMERI02G19270 OMERI04G16700 TRNA_349 OMERI07G12180 NCRNA_302 OMERI10G06610 OMERI02G02310 OMERI04G07340 TRNA_309 OMERI08G09020 OMERI07G00250 OMERI12G10970 OMERI06G27380 OMERI03G37690 OMERI10G14240 OMERI02G11260 OMERI03G18560 OMERI04G22030 OMERI06G11070 OMERI01G25750 OMERI01G23680 OMERI01G39330 OMERI07G23770 TRNA_36 OMERI03G36120
OMERI01G07020 OMERI06G04430 OMERI01G11160 OMERI09G02740 OMERI03G06100 OMERI07G16520 OMERI07G00530 OMERI03G06210 OMERI05G01050 OMERI05G04110 OMERI05G21610 OMERI10G13660 OMERI09G08760 OMERI02G26730 OMERI08G14940 OMERI11G01450 OMERI07G22400 OMERI02G25070 OMERI05G15680 OMERI09G13690 OMERI01G18160 OMERI08G09080 NCRNA_20 OMERI04G17290 OMERI11G01330
OMERI07G01330 OMERI05G12900 OMERI12G10930 OMERI10G07850 OMERI04G17100 OMERI05G23890 OMERI02G31090 OMERI01G15530 OMERI05G14930 OMERI02G01440 OMERI08G04680 OMERI01G09430 NCRNA_77 OMERI06G27160 OMERI12G12580 OMERI04G13970 OMERI07G17440 OMERI06G18680 OMERI11G15790 OMERI08G02380 OMERI09G02660 OMERI03G04470 OMERI02G11110 OMERI10G03820 OMERI04G01990
OMERI03G17520 OMERI05G19370 NCRNA_2083 OMERI02G28250 OMERI02G36350 OMERI02G23180 OMERI01G00340 NCRNA_1000 OMERI05G16660 OMERI12G13430 OMERI06G20360 OMERI06G03130 OMERI04G02580 OMERI01G11540 OMERI01G10730 OMERI09G06470 OMERI07G04480 OMERI03G37250 OMERI01G30290 OMERI02G10650 OMERI10G09980 OMERI06G08840 OMERI02G03860 OMERI10G06630 OMERI06G26640
OMERI08G03660 OMERI09G13900 OMERI02G19300 OMERI09G12110 OMERI02G07380 OMERI11G09200 OMERI05G07570 OMERI12G02490 OMERI05G23410 OMERI01G27710 OMERI08G07760 OMERI02G23110 OMERI12G04350 OMERI08G08990 OMERI07G07910 OMERI01G19020 OMERI05G03750 OMERI08G17500 OMERI07G15810 TRNA_560 OMERI02G15910 OMERI01G16050 OMERI07G23810 OMERI03G07400 OMERI11G04360
OMERI11G01070 OMERI02G10640 OMERI09G08390 OMERI09G04740 OMERI02G04080 OMERI07G00980 NCRNA_1289 OMERI07G04520 OMERI02G07110 OMERI03G12690 OMERI01G39720 OMERI11G13410 OMERI11G08090 OMERI10G01900 OMERI02G06490 OMERI03G07500 OMERI11G03040 OMERI02G11660 OMERI06G22950 OMERI07G18040 OMERI07G09040 OMERI03G37190 NCRNA_69 OMERI03G12390 OMERI01G06870
OMERI11G12070 OMERI05G12310 OMERI10G04650 OMERI01G02280 OMERI01G39270 NCRNA_63 OMERI09G03840 OMERI06G05060 OMERI07G22610 OMERI10G12260 OMERI03G10560 OMERI02G19530 OMERI06G00650 OMERI06G26780 NCRNA_424 OMERI08G03870 OMERI02G15200 OMERI02G30610 OMERI03G16610 OMERI09G01630 OMERI11G09890 OMERI04G06530 OMERI02G17070 OMERI02G24500 OMERI03G14400
OMERI03G10960 OMERI01G31630 OMERI07G02740 OMERI05G22880 OMERI07G22560 OMERI05G03740 OMERI01G40750 OMERI01G13240 OMERI04G18210 OMERI01G15980 OMERI06G18830 OMERI04G03860 OMERI07G05960 OMERI01G36770 OMERI12G09510 OMERI01G18650 OMERI08G15230 OMERI05G05360 OMERI12G00380 OMERI04G23590 OMERI01G20780 OMERI02G32480 OMERI03G00390 OMERI06G19070 OMERI01G00440
OMERI01G17010 OMERI12G08210 OMERI06G15550 OMERI06G07040 OMERI08G03490 OMERI06G15630 OMERI03G28520 OMERI01G12520 OMERI03G15580 OMERI11G12270 OMERI03G34760 OMERI12G06260 OMERI05G21250 OMERI12G10210 OMERI07G11940 OMERI02G01770 OMERI01G08420 OMERI08G00800 OMERI12G01290 OMERI02G32690 OMERI02G19520 OMERI07G00510 OMERI02G01350 OMERI01G26740 OMERI06G04890
EFTS OMERI01G18460 NCRNA_1113 OMERI11G18010 OMERI11G02840 OMERI02G09040 OMERI02G09880 OMERI01G36550 OMERI06G04420 OMERI01G07440 OMERI08G08190 OMERI11G02240 NCRNA_213 OMERI07G23840 OMERI12G04240 OMERI05G18680 OMERI02G17990 OMERI02G33860 OMERI01G11630 OMERI09G14670 NCRNA_886 OMERI02G02720 OMERI01G25550 OMERI06G07210 OMERI12G06550
TRNA_226 TRNA_201 OMERI01G23170 OMERI01G23630 OMERI03G00970 OMERI10G12470 OMERI12G04550 NCRNA_974 OMERI02G30080 OMERI01G16380 OMERI02G16740 OMERI05G06690 OMERI02G00260 OMERI06G24560 OMERI09G08680 OMERI02G26790 OMERI02G19560 OMERI10G11320 OMERI03G08530 OMERI03G13700 OMERI02G00170 OMERI03G30730 OMERI06G24520 OMERI12G01220 OMERI07G07700
OMERI03G36290 OMERI07G18160 NCRNA_1673 NCRNA_503 OMERI10G14170 OMERI10G10540 OMERI02G14510 OMERI02G34640 OMERI08G15690 OMERI03G13440 OMERI08G02420 OMERI05G08470 OMERI02G13050 OMERI03G06520 OMERI11G13620 OMERI01G00140 OMERI04G10510 OMERI02G03430 OMERI08G14810 OMERI03G01580 OMERI02G00230 OMERI08G07080 OMERI07G08230 OMERI04G11400 OMERI06G26410
OMERI11G14670 OMERI04G06900 OMERI05G20110 OMERI09G13630 OMERI10G05930 OMERI04G14330 OMERI01G39280 OMERI11G05750 OMERI11G07210 OMERI07G04950 OMERI02G21160 OMERI06G21790 OMERI10G02090 OMERI04G22310 TRNA_489 NCRNA_410 OMERI09G12550 OMERI07G18530 OMERI05G08090 OMERI06G09000 OMERI01G12970 OMERI08G01740 OMERI03G16550 OMERI05G00940 OMERI04G09870
OMERI09G05330 OMERI06G04220 OMERI05G10400 OMERI09G13600 OMERI12G15080 OMERI11G01550 OMERI01G06220 OMERI07G16710 OMERI03G15800 OMERI08G02060 OMERI08G07220 OMERI01G37740 OMERI01G08870 OMERI04G23830 OMERI09G09890 OMERI11G16730 OMERI03G37100 OMERI09G01490 OMERI05G07700 OMERI12G05100 OMERI01G37270 OMERI11G13360 OMERI02G14220 OMERI03G21360 OMERI02G14250
OMERI07G18690 OMERI11G16500 NCRNA_787 OMERI02G27120 OMERI05G00520 OMERI05G05810 OMERI05G02180 OMERI07G17960 OMERI07G04140 OMERI05G23780 OMERI07G13950 OMERI01G08640 TRNA_498 OMERI03G32150 OMERI12G03010 OMERI01G32930 OMERI07G14480 OMERI02G02390 OMERI01G25650 NCRNA_43 OMERI06G07160 OMERI06G05360 OMERI08G01790 OMERI08G08290 OMERI05G23480
OMERI01G27210 OMERI11G00140 OMERI11G15360 OMERI11G09570 OMERI03G37170 OMERI03G27540 OMERI02G17760 OMERI02G22650 OMERI01G16350 OMERI06G24870 OMERI06G12820 OMERI06G12830 OMERI04G21200 OMERI02G08590 NCRNA_7078 OMERI05G09380 OMERI11G17170 OMERI03G30500 OMERI08G03930 OMERI01G02510 OMERI03G00910 OMERI04G22660 OMERI09G13680 OMERI04G23000 OMERI02G36320
OMERI03G00100 OMERI09G13910 OMERI03G35930 OMERI11G08730 OMERI11G09370 OMERI04G20070 OMERI12G00010 OMERI05G05290 NCRNA_2078 OMERI05G06830 OMERI03G21790 OMERI02G03480 OMERI05G02760 OMERI01G20720 OMERI09G07330 OMERI06G01920 OMERI04G11480 OMERI02G21610 OMERI02G36040 OMERI10G08670 OMERI06G10810 OMERI02G01880 OMERI01G02840 OMERI12G09080 OMERI04G10910
OMERI12G12900 OMERI01G40990 OMERI03G33970 OMERI05G17610 OMERI01G27080 OMERI05G19710 OMERI08G04310 OMERI04G13890 OMERI10G15250 OMERI01G40670 OMERI05G01600 OMERI10G13780 OMERI12G09570 OMERI02G35280 OMERI03G05900 OMERI06G07890 OMERI02G34970 OMERI07G06370 OMERI11G07990 OMERI01G19030 OMERI07G05710 OMERI05G13970 OMERI03G08190 TRNA_57 OMERI01G33520
OMERI02G11960 OMERI01G29750 TRNA_129 NCRNA_1306 OMERI06G06020 OMERI10G04830 OMERI01G38120 TRNA_379 OMERI11G03390 OMERI04G16930 OMERI06G25040 OMERI08G02190 OMERI05G00650 OMERI09G10550 OMERI02G14240 OMERI05G04080 OMERI01G36370 OMERI03G01140 OMERI05G01040 OMERI06G06170 OMERI11G07960 OMERI06G03930 OMERI02G13190 OMERI05G00690 OMERI07G23660
OMERI08G08140 OMERI02G01870 NCRNA_6822 OMERI09G06150 clpP OMERI08G14620 NCRNA_76 OMERI03G13410 NCRNA_242 OMERI06G17190 OMERI12G02880 OMERI06G16560 OMERI06G03320 TRNA_134 OMERI04G04760 OMERI01G03380 OMERI03G19400 TRNA_406 OMERI02G14660 NCRNA_770 OMERI11G12340 OMERI12G14390 NCRNA_226 OMERI01G05010 OMERI01G35410
OMERI02G03760 OMERI01G32410 OMERI03G06710 OMERI04G05180 OMERI01G42010 OMERI02G25830 OMERI03G02590 OMERI05G12160 OMERI06G12390 OMERI05G13250 OMERI02G02160 OMERI09G06580 OMERI08G00990 OMERI03G18400 OMERI06G16040 OMERI04G04740 OMERI06G11140 OMERI02G11890 NCRNA_613 OMERI04G11150 OMERI08G00280 OMERI10G08540 OMERI02G14330 OMERI09G08410 NCRNA_1903
OMERI01G22630 OMERI01G21370 OMERI05G02200 OMERI08G16360 OMERI08G16710 OMERI04G02380 OMERI04G21210 NCRNA_7102 OMERI01G40270 OMERI03G01070 OMERI03G20540 OMERI02G16600 OMERI03G28710 OMERI09G12470 OMERI03G07510 OMERI05G10840 OMERI06G14220 OMERI09G01910 OMERI09G05300 OMERI06G11580 OMERI01G16140 OMERI07G23010 OMERI01G03500 OMERI12G01320 OMERI04G26000
OMERI07G17760 NCRNA_2096 OMERI12G13630 OMERI07G00570 OMERI01G35120 OMERI10G10840 OMERI09G12970 OMERI08G18350 TRNA_214 OMERI06G21120 OMERI05G16370 OMERI03G18770 OMERI07G03390 OMERI10G11670 OMERI12G14070 OMERI05G11170 OMERI08G04460 OMERI04G19360 OMERI01G20090 OMERI06G18870 OMERI03G01500 OMERI10G09430 OMERI02G12350 OMERI02G03540 OMERI03G17490
OMERI09G01020 OMERI09G06530 OMERI03G29760 OMERI09G14420 OMERI05G07030 OMERI03G19230 OMERI04G03900 OMERI12G13510 TRNA_130 NCRNA_6852 OMERI05G12620 OMERI12G11380 TRNA_205 OMERI06G16860 OMERI03G38170 OMERI10G13180 OMERI11G17880 OMERI03G11250 TRNA_518 OMERI10G02790 OMERI02G08330 OMERI02G15680 TRNA_24 OMERI07G03850 OMERI04G06940
OMERI08G01970 OMERI03G26230 OMERI01G13470 OMERI08G02460 OMERI01G13460 OMERI07G18740 OMERI04G10650 OMERI01G39050 OMERI05G23530 OMERI05G11550 OMERI03G21260 OMERI02G22900 OMERI12G04080 OMERI11G15780 OMERI01G39560 OMERI05G15420 OMERI04G02480 OMERI04G19200 OMERI06G21940 OMERI02G17480 OMERI02G17670 OMERI11G01470 OMERI06G23500 OMERI06G12350 OMERI06G21930
OMERI01G05030 OMERI01G32430 OMERI01G24960 OMERI02G18580 OMERI02G14130 OMERI12G13970 OMERI08G07790 OMERI10G08520 OMERI03G05250 OMERI03G07190 OMERI02G06870 OMERI07G14640 OMERI12G12280 OMERI02G01060 OMERI04G06010 OMERI03G07840 NCRNA_1345 OMERI04G13880 OMERI03G27090 OMERI04G25240 OMERI02G06060 OMERI12G00060 OMERI04G09140 OMERI06G14170 OMERI08G03670
OMERI12G05960 OMERI03G31750 OMERI04G07430 OMERI07G00920 OMERI10G11520 OMERI01G06410 OMERI04G22830 OMERI01G32020 OMERI11G15730 OMERI07G19500 OMERI01G22910 OMERI02G18860 OMERI10G03890 OMERI05G05330 OMERI03G28030 OMERI05G02080 OMERI04G25350 OMERI02G19090 OMERI09G10740 NCRNA_504 OMERI09G11120 OMERI02G14960 OMERI03G29020 OMERI04G10400 OMERI03G03860
OMERI06G17060 OMERI03G33680 OMERI06G02000 OMERI08G01370 OMERI07G21090 OMERI01G36980 NCRNA_275 OMERI07G09640 NCRNA_563 OMERI08G01220 NCRNA_991 OMERI01G06970 OMERI02G16880 TRNA_30 NCRNA_2030 OMERI03G08710 OMERI07G07290 OMERI09G07780 OMERI06G09750 OMERI12G13330 OMERI07G01980 OMERI11G14190 NCRNA_295 OMERI06G02050 OMERI08G05480
OMERI02G30770 TRNA_152 OMERI03G35250 OMERI11G02420 OMERI02G35260 OMERI02G19360 OMERI04G09480 OMERI04G17900 OMERI03G28290 OMERI05G23470 NCRNA_445 OMERI02G32040 OMERI09G00480 OMERI04G19950 NCRNA_148 OMERI02G20380 OMERI04G09410 OMERI06G11490 OMERI11G17650 OMERI04G02110 OMERI10G15060 OMERI04G24280 OMERI11G05230 OMERI07G09780 OMERI07G07810
OMERI02G04710 OMERI05G12430 OMERI06G21580 OMERI06G13250 OMERI07G03600 OMERI08G07230 OMERI03G05940 OMERI01G18260 OMERI07G19170 OMERI10G06140 OMERI01G01560 OMERI01G29330 OMERI04G03940 OMERI08G02570 OMERI05G21560 OMERI02G17130 OMERI03G18050 OMERI05G20770 OMERI01G29760 OMERI02G25200 OMERI04G13100 OMERI11G14500 OMERI02G01160 OMERI11G10180 OMERI06G11420
OMERI07G14730 OMERI04G08590 OMERI11G03110 OMERI05G19910 OMERI03G17980 OMERI02G23170 OMERI06G19920 OMERI08G08770 OMERI06G09060 OMERI07G15450 OMERI05G01800 OMERI07G05760 OMERI03G15880 OMERI02G25800 NCRNA_1904 OMERI03G15200 OMERI08G04200 OMERI06G01830 OMERI03G08160 OMERI02G03520 TOP6B OMERI01G33300 OMERI07G08370 NCRNA_34 OMERI03G26630
OMERI01G30860 OMERI09G05290 OMERI04G11610 OMERI06G19430 OMERI03G23730 OMERI07G20480 OMERI09G13960 OMERI10G08120 OMERI09G02020 OMERI01G17780 OMERI09G11460 OMERI06G24980 OMERI07G13170 OMERI07G00720 OMERI08G02140 OMERI04G24590 OMERI05G18640 OMERI07G12430 OMERI03G35100 OMERI01G09730 OMERI05G07710 OMERI03G28070 TRNA_223 OMERI12G11900 OMERI05G06420
OMERI06G21030 OMERI04G00670 OMERI05G11420 OMERI06G10890 OMERI11G08790 OMERI03G18930 OMERI11G02520 OMERI07G04490 OMERI11G12390 OMERI03G10320 OMERI10G08060 OMERI03G21220 OMERI03G35460 OMERI08G04700 OMERI11G16980 OMERI02G08200 OMERI11G08860 OMERI10G01510 OMERI12G06360 OMERI01G13390 OMERI03G05050 OMERI02G34270 OMERI05G07890 OMERI11G18350 OMERI12G12720
OMERI02G17540 OMERI11G08820 OMERI12G08490 OMERI07G08740 OMERI05G18240 NCRNA_506 OMERI06G09520 OMERI01G15020 OMERI08G03470 OMERI03G18460 OMERI01G09570 TRNA_56 OMERI11G08930 OMERI01G37080 OMERI10G03360 OMERI10G07250 OMERI11G08760 OMERI03G12210 OMERI03G01150 OMERI01G29000 OMERI04G20920 OMERI05G13470 OMERI01G17100 OMERI04G23340 OMERI04G07850
OMERI12G01530 OMERI02G04800 TRNA_546 OMERI02G01310 OMERI04G03560 OMERI11G07650 OMERI04G19180 OMERI08G09890 OMERI01G37730 OMERI07G21540 OMERI03G36990 OMERI07G06840 OMERI10G02290 OMERI03G13060 OMERI02G13760 OMERI06G19060 OMERI02G19250 OMERI08G02840 OMERI03G18040 OMERI11G01670 OMERI01G22430 OMERI07G15540 NCRNA_144 OMERI04G25650 OMERI09G03170
OMERI02G15300 OMERI07G05050 OMERI04G00530 OMERI02G20090 OMERI11G15080 OMERI03G00590 OMERI08G07210 OMERI08G04380 OMERI02G00280 OMERI10G12870 OMERI11G02080 OMERI06G25710 OMERI06G00320 OMERI08G12450 OMERI11G16010 OMERI08G01200 TRNA_163 NCRNA_769 OMERI01G41360 NCRNA_41 OMERI02G17030 OMERI09G00130 OMERI04G22870 OMERI05G09910 OMERI02G31260
OMERI10G07550 OMERI04G14410 NCRNA_83 OMERI08G00700 OMERI09G04810 OMERI05G21430 OMERI11G16940 OMERI01G37620 TRNA_222 OMERI06G25180 NCRNA_1142 OMERI02G30750 OMERI07G17590 OMERI03G12330 OMERI04G19490 OMERI03G06130 OMERI02G18340 OMERI02G22770 NCRNA_1937 OMERI02G08260 OMERI03G30050 OMERI04G09350 OMERI09G13370 OMERI11G02980 OMERI03G06970
OMERI06G10600 OMERI02G13350 OMERI07G11640 OMERI10G13010 OMERI11G01510 OMERI01G09700 NCRNA_6783 OMERI03G37720 OMERI07G20830 OMERI04G02960 OMERI07G16110 OMERI04G25790 OMERI07G06200 OMERI07G18340 TRNA_350 OMERI06G28130 OMERI01G04860 OMERI07G11260 OMERI12G01880 OMERI02G31160 OMERI04G26070 OMERI09G04070 OMERI08G17490 OMERI11G14420 OMERI11G11180
OMERI03G01560 OMERI06G08520 OMERI04G25070 OMERI07G07610 OMERI05G23750 OMERI12G00690 OMERI06G06480 OMERI04G19820 OMERI02G14880 OMERI07G20390 OMERI06G06390 OMERI05G19810 OMERI12G00500 OMERI06G03260 OMERI10G12160 OMERI02G27240 OMERI09G02530 OMERI10G15160 OMERI01G29830 OMERI03G29250 OMERI01G25070 OMERI04G11570 OMERI03G29010 OMERI07G08300 OMERI03G33460
OMERI06G25200 OMERI01G29160 OMERI06G15370 OMERI01G20160 OMERI06G22200 OMERI06G14110 OMERI08G16100 OMERI01G07450 OMERI01G27410 TRNA_384 OMERI07G19060 OMERI05G08930 OMERI01G41780 TRNA_332 TRNA_78 NCRNA_276 OMERI03G15270 OMERI06G01510 OMERI03G37140 OMERI03G18580 OMERI08G15090 OMERI12G14310 TRNA_430 OMERI02G21450 OMERI05G15670
OMERI03G01870 OMERI01G28000 OMERI03G22850 OMERI01G28020 NCRNA_2027 TRNA_81 OMERI05G14060 OMERI05G02700 OMERI11G08710 OMERI01G30920 OMERI04G11680 OMERI01G05570 OMERI02G27560 OMERI02G18670 OMERI01G04770 OMERI01G04170 OMERI04G09230 OMERI02G05010 OMERI05G03690 OMERI02G00680 OMERI03G15430 MLO OMERI07G10570 OMERI04G22520 OMERI01G11820
OMERI11G02990 OMERI08G09790 OMERI03G35440 TRNA_461 OMERI05G23520 OMERI06G02080 OMERI12G01670 OMERI06G06400 OMERI01G22940 OMERI12G03890 OMERI11G04440 OMERI04G14880 OMERI01G12630 OMERI04G20360 OMERI11G15180 OMERI11G13460 OMERI01G15590 OMERI03G01200 OMERI09G12320 OMERI12G05480 OMERI07G21730 OMERI04G20290 OMERI04G01030 OMERI04G17540 OMERI01G12460
OMERI11G19020 NCRNA_1281 NCRNA_677 OMERI09G09810 OMERI07G06820 OMERI08G03580 OMERI06G00490 OMERI06G23850 OMERI10G05270 OMERI11G11550 OMERI03G23950 OMERI05G22400 OMERI07G14620 OMERI07G02890 OMERI09G04000 TRNA_530 OMERI01G35270 TRNA_277 OMERI08G08320 OMERI05G21920 OMERI09G06610 OMERI12G10570 OMERI02G06050 OMERI06G18790 OMERI11G13500
OMERI11G11050 OMERI07G13290 OMERI03G20170 OMERI01G19400 OMERI02G25690 OMERI02G06230 OMERI02G34260 OMERI06G27460 OMERI03G07670 OMERI02G08960 OMERI02G23940 NCRNA_855 OMERI01G22500 OMERI04G25300 OMERI04G19570 OMERI03G00760 OMERI12G08770 OMERI02G06710 OMERI10G10950 OMERI12G06250 OMERI09G11180 OMERI10G03640 OMERI01G34140 OMERI08G18730 OMERI01G19160
OMERI08G04520 OMERI05G00730 OMERI03G34080 OMERI09G14930 OMERI01G14870 OMERI07G09320 OMERI04G05770 OMERI08G02200 OMERI04G05750 OMERI06G09010 OMERI02G36240 OMERI01G10780 OMERI08G04050 OMERI06G19220 OMERI09G01790 OMERI03G10880 OMERI05G05410 OMERI07G19720 OMERI06G04030 OMERI02G23680 OMERI06G18470 OMERI07G19530 OMERI06G22320 OMERI05G15980 OMERI05G07990
OMERI02G15180 OMERI11G18380 OMERI08G14000 OMERI05G19080 NCRNA_7032 OMERI01G05970 OMERI11G12620 OMERI06G26180 OMERI06G05770 OMERI10G11780 OMERI08G06280 OMERI07G14840 OMERI11G09190 NCRNA_97 OMERI06G27930 OMERI06G04600 OMERI08G11230 OMERI03G37700 OMERI02G05680 OMERI03G34030 OMERI05G02510 OMERI06G16590 OMERI10G12420 OMERI01G17650 OMERI02G08430
OMERI02G07420 OMERI05G11570 OMERI02G17840 OMERI10G03000 OMERI03G27400 OMERI08G12340 OMERI05G02270 OMERI01G27930 OMERI10G07390 OMERI12G09810 OMERI12G02450 OMERI12G01330 NCRNA_646 OMERI06G01450 OMERI01G35680 NCRNA_6754 OMERI04G17690 OMERI11G09380 OMERI04G22810 OMERI03G00220 OMERI02G02840 OMERI06G13950 OMERI08G12730 OMERI01G38490 OMERI02G06290
OMERI05G21630 OMERI06G24950 OMERI03G10680 OMERI01G39760 OMERI10G04230 OMERI02G14970 OMERI02G10720 OMERI02G36230 OMERI05G18130 OMERI06G00420 OMERI04G16880 OMERI06G26470 OMERI02G15270 OMERI11G13120 OMERI10G07210 OMERI01G38630 NCRNA_68 OMERI09G13710 OMERI03G22960 NCRNA_1894 OMERI02G21090 OMERI10G09310 OMERI08G03620 OMERI04G23750 OMERI05G08860
OMERI04G14810 OMERI10G05630 OMERI04G13220 OMERI05G08430 OMERI07G17000 OMERI12G12600 NCRNA_1074 OMERI04G24010 OMERI01G21500 OMERI05G17570 NCRNA_277 OMERI10G02620 OMERI02G02250 OMERI01G03400 OMERI02G27720 OMERI08G09090 OMERI07G03210 NCRNA_448 OMERI01G14450 OMERI01G00250 OMERI08G05990 OMERI07G06300 OMERI01G21030 OMERI02G30870 OMERI07G20420
OMERI07G11690 OMERI04G20810 NCRNA_6902 OMERI05G05720 OMERI04G04870 OMERI10G04220 OMERI02G17850 OMERI01G31670 OMERI01G01620 OMERI10G07480 OMERI05G20400 OMERI08G10530 OMERI09G11190 OMERI11G16600 OMERI02G20670 OMERI05G11560 OMERI01G34540 OMERI03G16380 OMERI11G18650 OMERI08G08670 OMERI08G01020 OMERI07G05520 NCRNA_1933 OMERI01G19600 OMERI06G12570
OMERI03G10260 OMERI06G25860 NCRNA_7182 OMERI05G22940 OMERI11G01820 OMERI08G11930 OMERI01G09140 OMERI03G36910 OMERI07G22870 OMERI05G10490 OMERI01G36210 OMERI06G08920 OMERI03G02520 OMERI02G27960 OMERI10G09250 OMERI03G22240 OMERI03G37600 OMERI02G20360 OMERI01G30400 OMERI07G06160 OMERI03G33510 OMERI03G12030 OMERI07G21260 OMERI06G04500 OMERI02G07840
OMERI06G04850 OMERI03G09890 OMERI11G02930 OMERI02G36090 NCRNA_411 OMERI10G02930 OMERI06G24500 OMERI11G03460 OMERI04G13940 OMERI10G07960 OMERI01G28490 OMERI03G20760 OMERI12G05810 OMERI03G04190 OMERI02G26490 OMERI01G30120 OMERI08G11320 OMERI07G15290 OMERI11G19170 OMERI03G36710 OMERI06G24380 OMERI04G26150 OMERI01G06190 OMERI01G34810 OMERI02G25680
OMERI03G36720 OMERI01G12190 OMERI12G10670 OMERI08G06660 OMERI10G03090 NCRNA_128 OMERI12G07550 OMERI02G21740 OMERI04G26280 OMERI11G07110 OMERI07G20170 OMERI02G22190 OMERI03G05470 OMERI08G16150 OMERI05G06600 NCRNA_174 OMERI12G08760 OMERI03G29690 OMERI12G02900 OMERI07G05950 OMERI10G07180 OMERI12G12480 OMERI04G17920 OMERI12G07760 OMERI06G19300
OMERI01G33990 OMERI08G11560 NCRNA_79 NCRNA_354 OMERI07G05900 NCRNA_593 OMERI04G09070 OMERI06G13840 OMERI02G16020 OMERI02G10710 OMERI10G09590 OMERI08G00830 OMERI02G18780 OMERI02G18700 OMERI07G03590 OMERI09G13610 OMERI02G12410 OMERI01G37570 OMERI07G13240 OMERI04G08800 OMERI03G08760 OMERI03G02300 OMERI12G13170 OMERI12G13150 OMERI05G07160
OMERI04G03460 OMERI02G34400 OMERI12G06880 OMERI05G01330 OMERI06G07920 OMERI05G08630 OMERI07G07890 OMERI05G12290 OMERI02G21490 OMERI04G03530 OMERI12G08990 TRNA_536 OMERI07G17690 OMERI08G15660 OMERI05G14080 OMERI12G07830 OMERI04G16460 OMERI11G00300 OMERI02G05480 OMERI06G25420 OMERI02G22970 OMERI06G03750 OMERI03G04310 OMERI03G16980 OMERI01G28310
OMERI05G18210 OMERI07G22800 OMERI01G23280 NCRNA_7016 OMERI05G13460 OMERI06G11380 OMERI08G16230 OMERI03G08780 OMERI03G16290 OMERI06G19870 OMERI07G21950 OMERI07G14680 OMERI01G31960 OMERI05G06040 OMERI05G19410 OMERI06G24850 NCRNA_1329 OMERI01G36490 OMERI12G10610 OMERI03G00030 OMERI04G07630 TRNA_330 OMERI02G18600 OMERI04G25320 TRNA_121
OMERI01G34980 OMERI03G08250 OMERI01G07630 OMERI11G13200 OMERI05G00550 OMERI11G03180 NCRNA_180 TRNA_320 OMERI03G19950 OMERI08G00120 OMERI06G08220 OMERI08G16240 OMERI02G28150 OMERI12G11990 OMERI06G02310 OMERI07G17010 OMERI01G40570 OMERI01G22460 OMERI04G15830 OMERI01G37390 OMERI03G33840 OMERI09G12690 OMERI05G11360 OMERI10G07400 OMERI03G24940
OMERI03G30580 OMERI10G01340 OMERI02G05800 OMERI02G08850 OMERI03G28220 OMERI06G24070 OMERI02G33730 OMERI03G19410 OMERI05G22040 OMERI04G14710 OMERI07G07440 OMERI01G04230 OMERI05G11660 OMERI02G20080 OMERI07G14920 NCRNA_1114 OMERI07G21420 OMERI05G18120 OMERI03G19770 OMERI08G10070 OMERI12G06320 NCRNA_1706 OMERI09G03020 NCRNA_336 OMERI09G00280
